# RNA processing > RNA modification > tRNA methylation > TRM9-TRM112 tRNA uridine-methyltransferase complex > component TRM112

Organism: Solanum lycopersicum
Source: MapMan bin assignment (PLAZA 5.0)

Genes assigned to this bin (1):
- Solyc04g074150.3

Identifier: 16.5.7.4.2
Parent bin: RNA processing > RNA modification > tRNA methylation > TRM9-TRM112 tRNA uridine-methyltransferase complex
